GMP biosynthesis in Gloeocapsopsis dulcis AAB1 = 1H9

Class: Purine metabolism. Proteins placed by automatic annotation (unreviewed entries).

Sub-pathway: GMP from XMP (L-Gln route)
Step 1 of 1: GMP synthase (glutamine-hydrolyzing) (EC 6.3.5.2). Genes: guaA (BWI75_08955, A0A6N8FTP4)
  XMP + L-glutamine + ATP + H2O = GMP + L-glutamate + AMP + diphosphate + 2 H(+) [RHEA:11680]
